Pathway: Cysteine and methionine metabolism - Pseudobutyrivibrio xylanivorans
KEGG pathway pxv00270
Organism: Pseudobutyrivibrio xylanivorans (Prokaryotes > Bacteria > Clostridia > Pseudobutyrivibrio)
The steps and any description are KEGG's general ones. This genome's genes are matched to them by orthology.
Class: Metabolism > Amino acid metabolism

Cysteine biosynthesis, serine => cysteine (module M00021, complete in this genome):
1. L-Serine <=> O-Acetyl-L-serine. L-Serine + Acetyl-CoA <=> O-Acetyl-L-serine + CoA (R00586, EC 2.3.1.30). Catalysed by serine O-acetyltransferase: FXF36_06885.
2. O-Acetyl-L-serine + Hydrogen sulfide => L-Cysteine. O-Acetyl-L-serine + Hydrogen sulfide <=> L-Cysteine + Acetate (R00897, EC 2.5.1.47). Catalysed by cysteine synthase: cysK (FXF36_11230).

Methionine biosynthesis, aspartate => homoserine => methionine (module M00017, partly present):
1. L-Aspartate => 4-Phospho-L-aspartate. ATP + L-Aspartate <=> ADP + 4-Phospho-L-aspartate (R00480, EC 2.7.2.4). Catalysed by aspartate kinase: FXF36_01910.
2. 4-Phospho-L-aspartate => L-Aspartate 4-semialdehyde. L-Aspartate 4-semialdehyde + Orthophosphate + NADP+ <=> 4-Phospho-L-aspartate + NADPH + H+ (R02291, EC 1.2.1.11). Catalysed by aspartate-semialdehyde dehydrogenase: asd (FXF36_13210).
3. L-Aspartate 4-semialdehyde <=> L-Homoserine. L-Homoserine + NAD+ <=> L-Aspartate 4-semialdehyde + NADH + H+ (R01773, EC 1.1.1.3). Catalysed by homoserine dehydrogenase: FXF36_07545. Alternatively: L-Homoserine + NADP+ <=> L-Aspartate 4-semialdehyde + NADPH + H+ (R01775, EC 1.1.1.3). Catalysed by homoserine dehydrogenase: FXF36_07545.
4. L-Homoserine <=> O-Succinyl-L-homoserine. Succinyl-CoA + L-Homoserine <=> CoA + O-Succinyl-L-homoserine (R01777, EC 2.3.1.46). Catalysed by homoserine O-succinyltransferase/O-acetyltransferase: metA (FXF36_13365).
5. O-Succinyl-L-homoserine => L-Cystathionine. Reaction R03260. No gene is listed for this step.
6. From the product of step 3: L-Homoserine => O-Phospho-L-homoserine. Reaction R01771. No gene is listed for this step.
7. O-Phospho-L-homoserine => L-Cystathionine. Reaction R13363. No gene is listed for this step.
8. L-Cystathionine => L-Homocysteine. Reaction R01286. No gene is listed for this step.
9. L-Homocysteine => L-Methionine. 5-Methyltetrahydrofolate + L-Homocysteine <=> Tetrahydrofolate + L-Methionine (R00946, EC 2.1.1.13). Catalysed by 5-methyltetrahydrofolate--homocysteine methyltransferase: FXF36_11245.

Cysteine biosynthesis, methionine => cysteine (module M00609, partly present):
1. L-Methionine => S-Adenosyl-L-methionine. Orthophosphate + Diphosphate + S-Adenosyl-L-methionine <=> ATP + L-Methionine + H2O (R00177, EC 2.5.1.6). Catalysed by S-adenosylmethionine synthetase: FXF36_06980, FXF36_08850.
2. S-Adenosyl-L-methionine => S-Adenosyl-L-homocysteine. Reaction R10404. No gene is listed for this step.
3. S-Adenosyl-L-homocysteine => S-Ribosyl-L-homocysteine. S-Adenosyl-L-homocysteine + H2O <=> S-Ribosyl-L-homocysteine + Adenine (R00194, EC 3.2.2.9). Catalysed by adenosylhomocysteine nucleosidase: FXF36_08485.
4. S-Ribosyl-L-homocysteine => L-Homocysteine. S-Ribosyl-L-homocysteine <=> (S)-4,5-Dihydroxypentane-2,3-dione + L-Homocysteine (R01291, EC 4.4.1.21). Catalysed by S-ribosylhomocysteine lyase: FXF36_08480.
5. L-Homocysteine => L-Cystathionine. Reaction R10305. No gene is listed for this step.
6. L-Cystathionine <=> L-Cysteine. Reaction R01001. No gene is listed for this step.

Further reactions:
S-Adenosylmethioninamine => 5'-Methylthioadenosine. S-Adenosylmethioninamine + Putrescine <=> 5'-Methylthioadenosine + Spermidine (R01920, EC 2.5.1.16). Catalysed by spermidine synthase: speE (FXF36_08540).
5'-Methylthioadenosine => 5-Methylthio-D-ribose. 5'-Methylthioadenosine + H2O <=> Adenine + 5-Methylthio-D-ribose (R01401, EC 3.2.2.9). Catalysed by adenosylhomocysteine nucleosidase: FXF36_08485.
5'-Methylthioadenosine => S-Methyl-5-thio-D-ribose 1-phosphate. 5'-Methylthioadenosine + Orthophosphate <=> Adenine + S-Methyl-5-thio-D-ribose 1-phosphate (R01402, EC 2.4.2.28). Catalysed by purine-nucleoside/S-methyl-5'-thioadenosine phosphorylase / adenosine deaminase: pgeF (FXF36_09640).
S-Adenosyl-L-methionine => S-Adenosyl-L-homocysteine. S-Adenosyl-L-methionine + DNA cytosine <=> S-Adenosyl-L-homocysteine + 5-Methylcytosine in DNA (R04858, EC 2.1.1.37). Catalysed by DNA (cytosine-5)-methyltransferase 1: FXF36_10470, FXF36_10475.
Methanethiol => L-Methionine. O-Acetyl-L-homoserine + Methanethiol <=> L-Methionine + Acetate (R00651, EC 2.5.1.49). Catalysed by O-acetylhomoserine (thiol)-lyase: FXF36_11225, FXF36_15160.
L-Homoserine => O-Acetyl-L-homoserine. Acetyl-CoA + L-Homoserine <=> CoA + O-Acetyl-L-homoserine (R01776, EC 2.3.1.31). Catalysed by homoserine O-succinyltransferase/O-acetyltransferase: metA.
O-Acetyl-L-homoserine => L-Homocysteine. O-Acetyl-L-homoserine + Hydrogen sulfide <=> L-Homocysteine + Acetate (R01287, EC 2.5.1.49). Catalysed by O-acetylhomoserine (thiol)-lyase: FXF36_11225, FXF36_15160.
O-Acetyl-L-homoserine => L-Homocysteine. O-Acetyl-L-homoserine + Thiosulfate + Thioredoxin + H+ <=> L-Homocysteine + Sulfite + Thioredoxin disulfide + Acetate (R02026). Catalysed by O-acetylhomoserine (thiol)-lyase: FXF36_11225, FXF36_15160.
2-Oxobutanoate <=> (S)-2-Aminobutanoate. (S)-2-Aminobutanoate + 2-Oxoglutarate <=> 2-Oxobutanoate + L-Glutamate (R10991, EC 2.6.1.42). Catalysed by branched-chain amino acid aminotransferase: FXF36_05580.
3-Sulfino-L-alanine => 3-Sulfinylpyruvate. 3-Sulfino-L-alanine + 2-Oxoglutarate <=> 3-Sulfinylpyruvate + L-Glutamate (R02619, EC 2.6.1.1). Catalysed by aspartate aminotransferase: FXF36_04150.
Mercaptopyruvate => 3-Mercaptolactate. 3-Mercaptolactate + NAD+ <=> Mercaptopyruvate + NADH + H+ (R03104, EC 1.1.1.27). Catalysed by L-lactate dehydrogenase: FXF36_11135.
L-Cysteine <=> Mercaptopyruvate. L-Cysteine + 2-Oxoglutarate <=> Mercaptopyruvate + Glutamate (R00896, EC 2.6.1.1). Catalysed by aspartate aminotransferase: FXF36_04150.
L-Cysteate <=> 3-Sulfopyruvate. L-Cysteate + 2-Oxoglutarate <=> 3-Sulfopyruvate + L-Glutamate (R02433, EC 2.6.1.1). Catalysed by aspartate aminotransferase: FXF36_04150.
L-Serine => Dehydroalanine. L-Serine <=> Dehydroalanine + H2O (R00590, EC 4.3.1.17). Catalysed by L-serine dehydratase: sdaAB (FXF36_06845), sdaAA (FXF36_06850).
O-Phospho-L-serine <=> 3-Phosphonooxypyruvate. O-Phospho-L-serine + 2-Oxoglutarate <=> 3-Phosphonooxypyruvate + L-Glutamate (R04173, EC 2.6.1.52). Catalysed by phosphoserine aminotransferase: serC (FXF36_01485).
3-Phosphonooxypyruvate <=> 3-Phospho-D-glycerate. 3-Phospho-D-glycerate + NAD+ <=> 3-Phosphonooxypyruvate + NADH + H+ (R01513, EC 1.1.1.95). Catalysed by D-3-phosphoglycerate dehydrogenase / 2-oxoglutarate reductase: FXF36_01480.
O-Phospho-L-serine => L-Cysteine. O-Phospho-L-serine + Hydrogen sulfide <=> L-Cysteine + Orthophosphate (R07274, EC 2.5.1.47). Catalysed by cysteine synthase: cysK.
L-Methionine S-oxide => L-Methionine. L-Methionine + Thioredoxin disulfide + H2O <=> L-Methionine S-oxide + Thioredoxin (R02025, EC 1.8.4.14). Catalysed by L-methionine (R)-S-oxide reductase: FXF36_11125.

Modules complete in this genome:
Cysteine biosynthesis, serine => cysteine (M00021)
